Purine nucleoside salvage in Winogradskyella wandonensis

Class: Purine metabolism. Proteins placed by automatic annotation (unreviewed entries).

Other members. Genes: DFQ05_1204 (A0A4R1KQX6)
